Phosphatidylethanolamine biosynthesis in Callithrix jacchus

Class: Phospholipid metabolism. Proteins placed by automatic annotation (unreviewed entries).

Sub-pathway: phosphatidylethanolamine from CDP-diacylglycerol
Step 2 of 2: phosphatidylserine decarboxylase (EC 4.1.1.65). Genes: PISD (B0KWR7)
  a 1,2-diacyl-sn-glycero-3-phospho-L-serine + H(+) = a 1,2-diacyl-sn-glycero-3-phosphoethanolamine + CO2 [RHEA:20828]

Sub-pathway: phosphatidylethanolamine from ethanolamine
Step 2 of 3: ethanolamine-phosphate cytidylyltransferase (EC 2.7.7.14). Genes: PCYT2 (F6QCN6)
  phosphoethanolamine + CTP + H(+) = CDP-ethanolamine + diphosphate [RHEA:24592]

Not placed at a step:
Other members. Genes: PISD (U3DVR7)
